7-cyano-7-deazaguanine biosynthesis in Neorhodopirellula pilleata

Class: Purine metabolism. Proteins placed by automatic annotation (unreviewed entries).

Member: 6-carboxytetrahydropterin synthase (EC 4.1.2.50). Genes: Pla100_24900 (A0A5C6ADG4), queD (Pla100_15800, A0A5C6AUJ8)
  7,8-dihydroneopterin 3'-triphosphate + H2O = 6-carboxy-5,6,7,8-tetrahydropterin + triphosphate + acetaldehyde + 2 H(+) [RHEA:27966]
Member: 7-carboxy-7-deazaguanine synthase (EC 4.3.99.3). Genes: queE (Pla100_07350, A0A5C6AUX1)
  6-carboxy-5,6,7,8-tetrahydropterin + H(+) = 7-carboxy-7-carbaguanine + NH4(+) [RHEA:27974]
Member: 7-cyano-7-deazaguanine synthase (EC 6.3.4.20). Genes: queC (Pla100_54810, A0A5C5ZPW7)
  7-carboxy-7-carbaguanine + NH4(+) + 2 ATP = 7-cyano-7-carbaguanine + 2 AMP + 2 diphosphate + 2 H(+) [RHEA:27982]
